Pathway: Phenylalanine, tyrosine and tryptophan biosynthesis - Fastidiosipila sanguinis
KEGG pathway fsa00400
Organism: Fastidiosipila sanguinis (Prokaryotes > Bacteria > Clostridia > Fastidiosipila)
The steps and any description are KEGG's general ones. This genome's genes are matched to them by orthology.
Class: Metabolism > Amino acid metabolism

## Reactions
Indoleglycerol phosphate <=> L-Tryptophan. L-Serine + Indoleglycerol phosphate <=> L-Tryptophan + D-Glyceraldehyde 3-phosphate + H2O (R02722, EC 4.2.1.20). Catalysed by tryptophan synthase beta chain: trpB (C5Q98_00345).
Chorismate <=> Prephenate (R01715, EC 5.4.99.5). Catalysed by chorismate mutase: C5Q98_02225.
Indoleglycerol phosphate <=> Indole. Indoleglycerol phosphate <=> Indole + D-Glyceraldehyde 3-phosphate (R02340, EC 4.2.1.20). Catalysed by tryptophan synthase beta chain: trpB.
Indole => L-Tryptophan. L-Serine + Indole <=> L-Tryptophan + H2O (R00674, EC 4.2.1.20). Catalysed by tryptophan synthase beta chain: trpB.
